Glycolysis / Gluconeogenesis - Altererythrobacter sp. B11
KEGG pathway alb00010
Organism: Altererythrobacter sp. B11 (Prokaryotes > Bacteria > Alphaproteobacteria > Altererythrobacter)
Derived from the reference map by orthology, which does not show that the pathway is active here.
Class: Metabolism > Carbohydrate metabolism

Glycolysis (Embden-Meyerhof pathway), glucose => pyruvate (module M00001, complete in this genome)
Step 1: alpha-D-Glucose => alpha-D-Glucose 6-phosphate. ATP + alpha-D-Glucose <=> ADP + alpha-D-Glucose 6-phosphate (R01786, EC 2.7.1.2). Catalysed by glucokinase: AEB_P1249.
Step 2: alpha-D-Glucose 6-phosphate <=> D-Fructose 6-phosphate (R13199, EC 5.3.1.9). Catalysed by glucose-6-phosphate isomerase: AEB_P1981.
Step 3: D-Fructose 6-phosphate => D-Fructose 1,6-bisphosphate. ATP + D-Fructose 6-phosphate <=> ADP + D-Fructose 1,6-bisphosphate (R00756, EC 2.7.1.11). Catalysed by 6-phosphofructokinase 2: AEB_P0340, AEB_P2671.
Step 4: D-Fructose 1,6-bisphosphate <=> Glycerone phosphate + D-Glyceraldehyde 3-phosphate (R01068, EC 4.1.2.13). Catalysed by fructose-bisphosphate aldolase, class I: AEB_P2655, AEB_P1798.
Step 5: Glycerone phosphate <=> D-Glyceraldehyde 3-phosphate. D-Glyceraldehyde 3-phosphate <=> Glycerone phosphate (R01015, EC 5.3.1.1). Catalysed by triosephosphate isomerase (TIM): AEB_P2174.
Step 6: D-Glyceraldehyde 3-phosphate <=> 3-Phospho-D-glyceroyl phosphate. D-Glyceraldehyde 3-phosphate + Orthophosphate + NAD+ <=> 3-Phospho-D-glyceroyl phosphate + NADH + H+ (R01061, EC 1.2.1.12, 1.2.1.59). Catalysed by glyceraldehyde 3-phosphate dehydrogenase (phosphorylating): AEB_P1795; glyceraldehyde-3-phosphate dehydrogenase (NAD(P)+) (phosphorylating): AEB_P2665. Alternatively: D-Glyceraldehyde 3-phosphate + Orthophosphate + NADP+ <=> 3-Phospho-D-glyceroyl phosphate + NADPH + H+ (R01063, EC 1.2.1.59). Catalysed by glyceraldehyde-3-phosphate dehydrogenase (NAD(P)+) (phosphorylating): AEB_P2665.
Step 7: 3-Phospho-D-glyceroyl phosphate <=> 3-Phospho-D-glycerate. ATP + 3-Phospho-D-glycerate <=> ADP + 3-Phospho-D-glyceroyl phosphate (R01512, EC 2.7.2.3). Catalysed by phosphoglycerate kinase: AEB_P2680, AEB_P1797.
Step 8: 3-Phospho-D-glycerate <=> 2-Phospho-D-glycerate. 2-Phospho-D-glycerate <=> 3-Phospho-D-glycerate (R01518, EC 5.4.2.11). Catalysed by 2,3-bisphosphoglycerate-dependent phosphoglycerate mutase: AEB_P0501.
Step 9: 2-Phospho-D-glycerate <=> Phosphoenolpyruvate. 2-Phospho-D-glycerate <=> Phosphoenolpyruvate + H2O (R00658, EC 4.2.1.11). Catalysed by enolase 1/2/3: AEB_P1894, AEB_P2661.
Step 10: Phosphoenolpyruvate => Pyruvate. ATP + Pyruvate <=> ADP + Phosphoenolpyruvate (R00200, EC 2.7.1.40). Catalysed by pyruvate kinase: AEB_P0207.

Gluconeogenesis, oxaloacetate => fructose-6P (module M00003, complete in this genome)
Step 1: Oxaloacetate => Phosphoenolpyruvate. ATP + Oxaloacetate <=> ADP + Phosphoenolpyruvate + CO2 (R00341, EC 4.1.1.49). Catalysed by phosphoenolpyruvate carboxykinase (ATP): AEB_P2883.
Step 2: Phosphoenolpyruvate <=> 2-Phospho-D-glycerate. Reaction R00658 (AEB_P1894, AEB_P2661), as in step 9 of module M00001.
Step 3: 2-Phospho-D-glycerate <=> 3-Phospho-D-glycerate. Reaction R01518 (AEB_P0501), as in step 8 of module M00001.
Step 4: 3-Phospho-D-glycerate <=> 3-Phospho-D-glyceroyl phosphate. Reaction R01512 (AEB_P2680, AEB_P1797), as in step 7 of module M00001.
Step 5: 3-Phospho-D-glyceroyl phosphate <=> D-Glyceraldehyde 3-phosphate. Reaction R01061 (AEB_P1795, AEB_P2665), as in step 6 of module M00001. Alternatively: Reaction R01063 (AEB_P2665), as in step 6 of module M00001.
Step 6: D-Glyceraldehyde 3-phosphate <=> Glycerone phosphate. Reaction R01015 (AEB_P2174), as in step 5 of module M00001.
Step 7: Glycerone phosphate + D-Glyceraldehyde 3-phosphate <=> D-Fructose 1,6-bisphosphate. Reaction R01068 (AEB_P2655, AEB_P1798), as in step 4 of module M00001.
Step 8: D-Fructose 1,6-bisphosphate => D-Fructose 6-phosphate. D-Fructose 1,6-bisphosphate + H2O <=> D-Fructose 6-phosphate + Orthophosphate (R00762, EC 3.1.3.11). Catalysed by fructose-1,6-bisphosphatase I: AEB_P1122; fructose-1,6-bisphosphatase II / sedoheptulose-1,7-bisphosphatase: AEB_P0696.

Pyruvate oxidation, pyruvate => acetyl-CoA (module M00307, complete in this genome)
Step 1: Pyruvate + Thiamin diphosphate => 2-(alpha-Hydroxyethyl)thiamine diphosphate. Pyruvate + Thiamin diphosphate <=> 2-(alpha-Hydroxyethyl)thiamine diphosphate + CO2 (R00014, EC 1.2.4.1). Catalysed by pyruvate dehydrogenase E1 component subunit alpha: AEB_P2191; pyruvate dehydrogenase E1 component subunit beta: AEB_P2192.
Step 2: 2-(alpha-Hydroxyethyl)thiamine diphosphate + Enzyme N6-(lipoyl)lysine <=> [Dihydrolipoyllysine-residue acetyltransferase] S-acetyldihydrolipoyllysine + Thiamin diphosphate (R03270, EC 1.2.4.1). Catalysed by pyruvate dehydrogenase E1 component subunit alpha: AEB_P2191; pyruvate dehydrogenase E1 component subunit beta: AEB_P2192.
Step 3: [Dihydrolipoyllysine-residue acetyltransferase] S-acetyldihydrolipoyllysine <=> Acetyl-CoA + Enzyme N6-(dihydrolipoyl)lysine. Acetyl-CoA + Enzyme N6-(dihydrolipoyl)lysine <=> CoA + [Dihydrolipoyllysine-residue acetyltransferase] S-acetyldihydrolipoyllysine (R02569, EC 2.3.1.12). Catalysed by pyruvate dehydrogenase E2 component (dihydrolipoyllysine-residue acetyltransferase): AEB_P2253.
- Alternative to steps 1-3: Pyruvate => Acetyl-CoA. Pyruvate + CoA + NAD+ <=> Acetyl-CoA + CO2 + NADH + H+ (R00209, EC 1.2.1.104). Catalysed by pyruvate dehydrogenase E1 component subunit alpha: AEB_P2191; pyruvate dehydrogenase E1 component subunit beta: AEB_P2192; dihydrolipoyl dehydrogenase: AEB_P1657, AEB_P2256; pyruvate dehydrogenase E2 component (dihydrolipoyllysine-residue acetyltransferase): AEB_P2253. Alternatively: 2 Reduced ferredoxin + Acetyl-CoA + CO2 + 2 H+ <=> 2 Oxidized ferredoxin + Pyruvate + CoA (R01196, EC 1.2.7.11). Catalysed by 2-oxoglutarate/2-oxoacid ferredoxin oxidoreductase subunit alpha: AEB_P1612; 2-oxoglutarate/2-oxoacid ferredoxin oxidoreductase subunit beta: AEB_P1613.
Step 4: Enzyme N6-(dihydrolipoyl)lysine <=> Enzyme N6-(lipoyl)lysine. Enzyme N6-(dihydrolipoyl)lysine + NAD+ <=> Enzyme N6-(lipoyl)lysine + NADH + H+ (R07618, EC 1.8.1.4). Catalysed by dihydrolipoyl dehydrogenase: AEB_P1657, AEB_P2256.

Further reactions
- beta-D-Glucose => beta-D-Glucose 6-phosphate. ATP + beta-D-Glucose <=> ADP + beta-D-Glucose 6-phosphate (R01600, EC 2.7.1.2). Catalysed by glucokinase: AEB_P1249.
- alpha-D-Glucose 6-phosphate <=> beta-D-Glucose 6-phosphate (R02739, EC 5.3.1.9). Catalysed by glucose-6-phosphate isomerase: AEB_P1981.
- alpha-D-Glucose 6-phosphate <=> beta-D-Fructose 6-phosphate (R02740, EC 5.3.1.9). Catalysed by glucose-6-phosphate isomerase: AEB_P1981.
- Pyruvate <=> Phosphoenolpyruvate. ATP + Pyruvate + H2O <=> AMP + Phosphoenolpyruvate + Orthophosphate (R00199, EC 2.7.9.2). Catalysed by pyruvate, water dikinase: AEB_P2662, AEB_P1344, AEB_P1345.
- Pyruvate <=> Phosphoenolpyruvate. ATP + Pyruvate + Orthophosphate <=> AMP + Phosphoenolpyruvate + Diphosphate (R00206, EC 2.7.9.1). Catalysed by pyruvate, orthophosphate dikinase: AEB_P2210.
- Acetyl-CoA => Acetate. ATP + Acetate + CoA <=> ADP + Acetyl-CoA + Orthophosphate (R00229, EC 6.2.1.13). Catalysed by acetate---CoA ligase (ADP-forming): AEB_P1355.
- Acetate => Acetyl-CoA. ATP + Acetate + CoA <=> AMP + Diphosphate + Acetyl-CoA (R00235, EC 6.2.1.1). Catalysed by acetyl-CoA synthetase: AEB_P1352.
- Acetaldehyde <=> Acetate. Acetaldehyde + NAD+ + H2O <=> Acetate + NADH + H+ (R00710, EC 1.2.1.3). Catalysed by aldehyde dehydrogenase (NAD+): AEB_P1873, AEB_P1072.
- Ethanol <=> Acetaldehyde. Ethanol + NAD+ <=> Acetaldehyde + NADH + H+ (R00754, EC 1.1.1.1). Catalysed by S-(hydroxymethyl)glutathione dehydrogenase / alcohol dehydrogenase: AEB_P0965; alcohol dehydrogenase, propanol-preferring: AEB_P2598.

Modules complete in this genome
- Glycolysis, core module involving three-carbon compounds (M00002)
- Gluconeogenesis, oxaloacetate => fructose-6P (M00003)
- Glycolysis (Embden-Meyerhof pathway), glucose => pyruvate (M00001)
- Pyruvate oxidation, pyruvate => acetyl-CoA (M00307)
